Organism: Mus musculus
Source: Rat Genome Database disease ontology annotations
Evidence codes: ISO sequence orthology

Genes annotated directly (1):
- St3gal3 (ST3 beta-galactoside alpha-2,3-sialyltransferase 3): ISO from OMIM; ISO from ClinVar PMID:16199547

Disease: developmental and epileptic encephalopathy 15
A developmental and epileptic encephalopathy that has material basis in homozygous or compound heterozygous mutation in the ST3GAL3 gene on chromosome 1p34.
Identifier: DOID:0080414
Synonyms: DEE15; early infantile epileptic encephalopathy 15; EIEE15
Parent terms: is a early infantile epileptic encephalopathy; is a autosomal recessive disease; is a developmental and epileptic encephalopathy
